Asparagine biosynthesis in Metabacillus sediminilitoris DSL-17

Genome GCF_009720625.1 (Bacilli); 1 of 2 orthologous groups present.

- AsnB, Asparagine synthetase B (glutamine-hydrolyzing) (COG0367; EC 6.3.5.4): GMB29_RS04660 (WP_136353870.1, 616 aa), GMB29_RS19345 (WP_136353086.1, 646 aa)
  L-aspartate + L-glutamine + ATP + H2O = L-asparagine + L-glutamate + AMP + diphosphate + H(+)
Not found in this genome: AsnA (COG2502)
